MapMan bin: Cell cycle organisation > organelle division > plastid division > dynamin-like protein (ARC5)
Species: Asparagus officinalis
Database: MapMan bin assignment (PLAZA 5.0)
Identifier: 13.6.1.3
Parent bin: Cell cycle organisation > organelle division > plastid division

Genes assigned to this bin (1):
- evm.TU.AsparagusV1_02.657.V1.1
